Alternate Carbon Metabolism in Halobacteriovorax marinus SJ
Subsystem of EMBL GEMs Halobacteriovorax marinus SJ, a genome-scale metabolic model of Halobacteriovorax marinus SJ. It holds 47 reactions and 46 genes.
The model file names no subsystems; reactions are grouped by the subsystem or pathway that their identifiers have in BiGG, VMH, KEGG or MetaCyc, so a group may be only a fragment of its pathway.

1. S-Propane-1,2-diol facilitated transport (12PPDt)
   (S)-Propane-1,2-diol [extracellular space] <-> (S)-Propane-1,2-diol [cytosol]

2. 2hh24dd hydratase (2HH24DDH1)
   H2O + 2-Hydroxyhepta-2-4-dienedioate -> 2,4-Dihydroxyhept-2-enedioate  (cytosol)

3. 2,4-dihydroxyhept-2-ene-1,7-dioic acid aldolase (DHEDAA), EC 4.1.2.52
   2,4-Dihydroxyhept-2-enedioate -> Pyruvate + Succinic semialdehyde  (cytosol)
   Genes: WP_014243104.1

4. Methylisocitrate lyase (MCITL2), EC 4.1.3.30
   Methylisocitrate <-> Pyruvate + Succinate  (cytosol)

5. Arabinose-5-phosphate isomerase (A5PISO), EC 5.3.1.13
   D-Ribulose 5-phosphate <-> D-Arabinose 5-phosphate  (cytosol)
   Genes: WP_044557227.1

6. N-Acetylneuraminate lyase (ACNML), EC 4.1.3.3
   N-Acetylneuraminate -> N-Acetyl-D-mannosamine + Pyruvate  (cytosol)

7. Alcohol dehydrogenase (glycerol) (ALCD19), EC 1.1.1.72
   D-Glyceraldehyde + H+ + NADH <-> Glycerol + NAD+  (cytosol)
   Genes: WP_014243847.1

8. Glycerol kinase (GLYK), EC 2.7.1.30
   ATP + Glycerol -> ADP + Glycerol 3-phosphate + H+  (cytosol)
   Genes: WP_014245936.1

9. Glycerol-3-phosphate dehydrogenase (NADP) (G3PD2), EC 1.1.1.94
   Glycerol 3-phosphate + NADP+ <-> Dihydroxyacetone phosphate + H+ + NADPH  (cytosol)
   Genes: WP_014245094.1

10. Alkaline phosphatase (ALKP), EC 3.1.3.2
   Dihydroxyacetone phosphate + H2O -> Dihydroxyacetone + Phosphate  (cytosol)
   Genes: WP_014244510.1

11. Tagatose-bisphosphate aldolase (TGBPA), EC 4.1.2.40
   D-Tagatose 1,6-biphosphate <-> Dihydroxyacetone phosphate + Glyceraldehyde 3-phosphate  (cytosol)

12. L-fucose isomerase (ARABDI), EC 5.3.1.3
   D Arabinose <-> D-Ribulose  (cytosol)
   Genes: WP_044557599.1

13. 3,5-cyclic-nucleotide phosphodiesterase (CDGUNPD)
   H2O + Cyclic diguanosine monophosphate -> H+ + 5-Phosphoguanylyl(3->5)guanosine  (cytosol)
   Genes: WP_014244488.1 or WP_014244646.1 or WP_014244730.1 or WP_014245433.1 or WP_014245548.1 or WP_014245894.1

14. Beta-fructofuranosidase (FFSD), EC 3.2.1.26
   H2O + Sucrose 6-phosphate -> D-Fructose + D-Glucose 6-phosphate  (cytosol)

15. Hexokinase (D-fructose:ATP) (HEX7), EC 2.7.1.4
   ATP + D-Fructose -> ADP + D-Fructose 6-phosphate + H+  (cytosol)

16. Mannose-6-phosphate isomerase (MAN6PI), EC 5.3.1.8
   D-Mannose 6-phosphate <-> D-Fructose 6-phosphate  (cytosol)
   Genes: WP_014243095.1 or WP_014245106.1 or WP_052590704.1

17. Phosphoglucomutase (PGMT), EC 5.4.2.5
   D-Glucose 1-phosphate <-> D-Glucose 6-phosphate  (cytosol)
   Genes: WP_044557562.1 or WP_044558200.1

18. Galactarate dehydratase (GALCTD), EC 4.2.1.42
   D-Galactarate -> 5-Dehydro-4-deoxy-D-glucarate + H2O  (cytosol)

19. 5-dehydro-4-deoxyglucarate aldolase (GLCRAL), EC 4.1.2.20
   5-Dehydro-4-deoxy-D-glucarate -> 2-Hydroxy-3-oxopropanoate + Pyruvate  (cytosol)
   Genes: WP_014243104.1

20. Hydroxypyruvate isomerase (HPYRI), EC 5.3.1.22
   Hydroxypyruvate <-> 2-Hydroxy-3-oxopropanoate  (cytosol)

21. Galactokinase (GALKr), EC 2.7.1.6
   ATP + D-Galactose <-> ADP + Alpha-D-Galactose 1-phosphate + H+  (cytosol)

22. Galactitol-1-phosphate dehydrogenase (GLTPD), EC 1.1.1.251, 1.1.1.
   Galactitol 1-phosphate + NAD+ <-> H+ + NADH + D-Tagatose 6-phosphate  (cytosol)
   Genes: WP_014245632.1

23. Phosphofructokinase (PFK_2), EC 2.7.1.56
   ATP + D-Tagatose 6-phosphate -> ADP + H+ + D-Tagatose 1,6-biphosphate  (cytosol)
   Genes: WP_014245574.1

24. Hydroxypyruvate reductase (NADH) (HPYRRx), EC 1.1.1.81
   H+ + Hydroxypyruvate + NADH -> (R)-Glycerate + NAD+  (cytosol)
   Genes: WP_014243214.1 or WP_014244374.1

25. Ketoinositol reductase (INOSR)
   Myo-Inositol + NADP+ <-> H+ + NADPH + 2-Inosose  (cytosol)
   Genes: WP_044557193.1

26. Methylmalonyl-CoA mutase (MMM)
   Succinyl-CoA -> (S)-Methylmalonyl-CoA  (cytosol)
   Genes: WP_014245769.1

27. Methylmalonyl-CoA epimerase (MME), EC 5.1.99.1
   (R)-Methylmalonyl-CoA <-> (S)-Methylmalonyl-CoA  (cytosol)
   Genes: WP_014243940.1 or WP_014244507.1

28. Methylmalonyl-CoA mutase (MMM2), EC 5.4.99.2
   Succinyl-CoA -> (R)-Methylmalonyl-CoA  (cytosol)
   Genes: WP_014245769.1

29. Phenylacetate-CoA ligase (PACCOAL), EC 6.2.1.30
   ATP + CoA + Phenylacetic acid -> AMP + Phenylacetyl-CoA + Diphosphate  (cytosol)
   Genes: WP_014243332.1

30. Ring 1,2-phenylacetyl-CoA epoxidase (NADPH) (PACCOAE)
   H+ + NADPH + O2 + Phenylacetyl-CoA -> H2O + NADP+ + Ring 1,2-epoxyphenylacetyl-CoA  (cytosol)

31. Ring 1,2-epoxyphenylacetyl-CoA isomerase (oxepin-CoA forming) (REPHACCOAI)
   Ring 1,2-epoxyphenylacetyl-CoA <-> 2-oxepin-2(3H)-ylideneacetyl-CoA  (cytosol)
   Genes: WP_014244593.1

32. Oxepin-CoA hydrolase/ 3-oxo-5,6-dehydrosuberyl-CoA semialdehyde dehydrogenase (NADP+) (OXCOAHDH)
   2-oxepin-2(3H)-ylideneacetyl-CoA + 2 H2O + NADP+ -> 3-oxo-5,6-dehydrosuberyl-CoA + 2 H+ + NADPH  (cytosol)
   Genes: WP_014244095.1

33. 3-oxo-5,6-dehydrosuberyl-CoA thiolase (OXDHCOAT), EC 2.3.1.223
   3-oxo-5,6-dehydrosuberyl-CoA + CoA -> 2,3-dehydroadipyl-CoA + Acetyl-CoA  (cytosol)
   Genes: WP_014244593.1 and WP_014244595.1

34. 2,3-dehydroadipyl-CoA hydratase (DHACOAH), EC 4.2.1.17
   2,3-dehydroadipyl-CoA + H2O <-> (3S)-3-Hydroxyadipyl-CoA  (cytosol)
   Genes: WP_014244424.1 or WP_014244592.1

35. 3-hydroxyadipyl-CoA dehydrogenase (NAD+) (HADPCOADH3), EC 1.1.1.35
   (3S)-3-Hydroxyadipyl-CoA + NAD+ <-> H+ + NADH + 3-Oxoadipyl-CoA  (cytosol)
   Genes: WP_044557473.1 or WP_052590643.1

36. Phosphomannomutase (PMANM), EC 5.4.2.8
   D-Mannose 1-phosphate <-> D-Mannose 6-phosphate  (cytosol)
   Genes: WP_014245078.1

37. Pyruvate synthase (POR3b)
   2-Oxobutanoate + CoA + Ferredoxin (oxidized form 4:2) <-> CO2 + H+ + Propanoyl-CoA + Ferredoxin (reduced form 4:2)  (cytosol)

38. 3-methyl-2-oxopentanoate dehydrogenase (ferredoxin) (VOR3b)
   (S)-3-Methyl-2-oxopentanoate + CoA + Ferredoxin (oxidized form 4:2) <-> CO2 + H+ + 2-Methylbutanoyl-CoA + Ferredoxin (reduced form 4:2)  (cytosol)

39. 2-methylcitrate synthase (MCITS), EC 2.3.3.5
   H2O + Oxaloacetate + Propanoyl-CoA -> 2-Methylcitrate + CoA + H+  (cytosol)

40. 2-methylcitrate dehydratase (MCITD), EC 4.2.1.79
   2-Methylcitrate -> Cis-2-Methylaconitate + H2O  (cytosol)

41. 2-methylisocitrate dehydratase (MICITDr), EC 4.2.1.99
   Cis-2-Methylaconitate + H2O <-> Methylisocitrate  (cytosol)
   Genes: WP_014244995.1

42. Propanal:ferredoxin oxidoreductase (PPAAFDOR)
   H2O + Propanal + Ferredoxin (oxidized form 4:2) -> 3 H+ + Propionate (n-C3:0) + Ferredoxin (reduced form 4:2)  (cytosol)

43. Acetate-CoA ligase (ADP-forming) (ACCOAL), EC 6.2.1.13
   ATP + CoA + Propionate (n-C3:0) -> ADP + Phosphate + Propanoyl-CoA  (cytosol)
   Genes: WP_014243656.1

44. Phosphopentomutase 2 (deoxyribose) (PPM2), EC 5.4.2.7
   2-Deoxy-D-ribose 1-phosphate <-> 2-Deoxy-D-ribose 5-phosphate  (cytosol)

45. Deoxyribose-phosphate aldolase (DRPA), EC 4.1.2.4
   2-Deoxy-D-ribose 5-phosphate -> Acetaldehyde + Glyceraldehyde 3-phosphate  (cytosol)
   Genes: WP_014244648.1

46. Aldehyde dehydrogenase (acetaldehyde, NAD) (ALDD2x), EC 1.2.1.5
   Acetaldehyde + H2O + NAD+ -> Acetate + 2 H+ + NADH  (cytosol)
   Genes: WP_014245882.1

47. UDPglucose 4-epimerase (UDPG4E), EC 5.1.3.2
   UDPglucose <-> UDPgalactose  (cytosol)
   Genes: WP_014243040.1 or WP_014243064.1 or WP_014243086.1 or WP_014245663.1 or WP_014245680.1 or WP_014245681.1 or WP_083885987.1

Genes: WP_044557227.1, WP_014243656.1, WP_014243847.1, WP_014245882.1, WP_014244510.1, WP_044557599.1, WP_014244488.1, WP_014244646.1, WP_014244730.1, WP_014245433.1, WP_014245548.1, WP_014245894.1, WP_014244424.1, WP_014244592.1, WP_014243104.1, WP_014244648.1, WP_014245094.1, WP_014245632.1, WP_014245936.1, WP_044557473.1, WP_052590643.1, WP_014243214.1, WP_014244374.1, WP_044557193.1, WP_014243095.1, WP_014245106.1, WP_052590704.1, WP_014244995.1, WP_014243940.1, WP_014244507.1, WP_014245769.1, WP_014244095.1, WP_014244593.1, WP_014244595.1, WP_014243332.1, WP_014245574.1, WP_044557562.1, WP_044558200.1, WP_014245078.1, WP_014243040.1, WP_014243064.1, WP_014243086.1, WP_014245663.1, WP_014245680.1, WP_014245681.1, WP_083885987.1